One subsystem of AGORA2 Bacteroides thetaiotaomicron 3731, a genome-scale metabolic model of Bacteroides thetaiotaomicron 3731, version 2.01: 113 reactions and 18 genes.

1. 1-tetradecanoyl-sn-glycerol 3-phosphate O-acyltransferase (n-C12:0), EC 2.3.1.51
   1-acyl-sn-glycerol 3-phosphate(2-) + Dodecanoyl-ACP (n-C12:0ACP) -> acyl carrier protein + 1,2-didodecanoyl-sn-glycerol 3-phosphate  (cytosol)
   Genes: Bacteroides_thetaiotaomicron_3731.RAST.CDS.5041
   MetaNetX MNXR68311

2. 2-methylbutanoyl-CoA[acyl-carrier-protein] transferase, EC 2.3.1.180
   2-methylbutanoyl-CoA(4-) + acyl carrier protein <-> 2-methylbutanoyl-ACP,2-methylbutyryl-ACP + CoA  (cytosol)
   Genes: Bacteroides_thetaiotaomicron_3731.RAST.CDS.4826
   MetaNetX MNXR53357

3. 14-methyl-hexa-decanoyl-ACP[acyl-carrier-protein] transferase, EC 2.3.1.180
   14-methyl-hexa-decanoyl-ACP + CoA <-> acyl carrier protein + fa12coa,Anteiso-C17:0 CoA Anteisoheptadecanoyl-CoA  (cytosol)
   Genes: Bacteroides_thetaiotaomicron_3731.RAST.CDS.4826
   MetaNetX MNXR53361

4. 12-methyl-tetra-decanoyl-ACP[acyl-carrier-protein] transferase, EC 2.3.1.180
   12-methyl-tetra-decanoyl-ACP + CoA <-> acyl carrier protein + fa4coa,Anteiso-C15:0 CoA Anteisopentadecanoyl-CoA  (cytosol)
   Genes: Bacteroides_thetaiotaomicron_3731.RAST.CDS.4826
   MetaNetX MNXR53360

5. 2-methylpropionyl-CoA[acyl-carrier-protein] transferase, EC 2.3.1.180
   acyl carrier protein + isobutyryl-CoA(4-) <-> 2-methylpropionyl-ACP,isobutyryl-ACP + CoA  (cytosol)
   Genes: Bacteroides_thetaiotaomicron_3731.RAST.CDS.4826
   MetaNetX MNXR53359

6. 14-methyl-pentadecanoyl-ACP[acyl-carrier-protein] transferase, EC 2.3.1.180
   14-methyl-pentadecanoyl-ACP + CoA <-> acyl carrier protein + fa6coa,Iso-C16:0 CoA Isohexadecanoyl-CoA  (cytosol)
   Genes: Bacteroides_thetaiotaomicron_3731.RAST.CDS.4826
   MetaNetX MNXR53365

7. 15-methyl-hexa-decanoyl-ACP[acyl-carrier-protein] transferase, EC 2.3.1.180
   15-methyl-hexa-decanoyl-ACP + CoA <-> acyl carrier protein + fa11coa, Iso-C17:0 CoA Isoheptadecanoyl-CoA  (cytosol)
   Genes: Bacteroides_thetaiotaomicron_3731.RAST.CDS.4826
   MetaNetX MNXR53363

8. 13-methyl-tetra-decanoyl-ACP[acyl-carrier-protein] transferase, EC 2.3.1.180
   13-methyl-tetra-decanoyl-ACP + CoA <-> acyl carrier protein + fa3coa,Iso-C15:0 CoA Isopentadecanoyl-CoA  (cytosol)
   Genes: Bacteroides_thetaiotaomicron_3731.RAST.CDS.4826
   MetaNetX MNXR53362

9. 12-methyl-tridecanoyl-ACP[acyl-carrier-protein] transferase, EC 2.3.1.180
   12-methyl-tridecanoyl-ACP + CoA <-> acyl carrier protein + fa1coa,Iso-C14:0 CoA Isotetradecanoyl-CoA  (cytosol)
   Genes: Bacteroides_thetaiotaomicron_3731.RAST.CDS.4826
   MetaNetX MNXR53364

10. 3-methylbutanoyl-CoA[acyl-carrier-protein] transferase, EC 2.3.1.180
   acyl carrier protein + Isovaleryl-CoA <-> 3-methylbutanoyl-ACP,isovaleryl-ACP + CoA  (cytosol)
   Genes: Bacteroides_thetaiotaomicron_3731.RAST.CDS.4826
   MetaNetX MNXR53358

11. hexadecanoyl-ACP[acyl-carrier-protein] transferase, EC 2.3.1.180
   CoA + Palmitoyl-ACP (n-C16:0ACP) <-> acyl carrier protein + Palmitoyl-CoA (n-C16:0CoA)  (cytosol)
   Genes: Bacteroides_thetaiotaomicron_3731.RAST.CDS.4826
   MetaNetX MNXR78083

12. stearyl-ACP[acyl-carrier-protein] transferase, EC 2.3.1.180
   CoA + Octadecanoyl-ACP (n-C18:0ACP) <-> acyl carrier protein + Stearoyl-CoA (n-C18:0CoA)  (cytosol)
   Genes: Bacteroides_thetaiotaomicron_3731.RAST.CDS.4826
   MetaNetX MNXR53368

13. tetradecanoyl-ACP[acyl-carrier-protein] transferase, EC 2.3.1.180
   CoA + Myristoyl-ACP (n-C14:0ACP) <-> acyl carrier protein + Tetradecanoyl-CoA (n-C14:0CoA)  (cytosol)
   Genes: Bacteroides_thetaiotaomicron_3731.RAST.CDS.4826
   MetaNetX MNXR53366

14. myristoyl-1-acylglycerol-3-phosphate O-acyltransferase, EC 2.3.1.51
   1-tetradecanoyl-sn-glycerol 3-phosphate + Tetradecanoyl-CoA (n-C14:0CoA) -> CoA + 1,2-ditetradecanoyl-sn-glycerol 3-phosphate  (cytosol)
   Genes: Bacteroides_thetaiotaomicron_3731.RAST.CDS.5041
   MetaNetX MNXR94333

15. CDP-diacylglycerol synthetase (n-C14:0), EC 2.7.7.41
   CTP + H+ + 1,2-ditetradecanoyl-sn-glycerol 3-phosphate -> CDP-1,2-ditetradecanoylglycerol + Diphosphate  (cytosol)
   Genes: Bacteroides_thetaiotaomicron_3731.RAST.CDS.1175
   MetaNetX MNXR82152

16. Phosphatidylglycerol synthase (n-C14:0), EC 2.7.8.5
   CDP-1,2-ditetradecanoylglycerol + Glycerol 3-phosphate -> CMP + H+ + Phosphatidylglycerophosphate (ditetradecanoyl, n-C14:0)  (cytosol)
   Genes: Bacteroides_thetaiotaomicron_3731.RAST.CDS.1772
   MetaNetX MNXR69693

17. phosphatidylglycerol phosphate phosphatase (n-C14:0), EC 3.1.3.27
   H2O + Phosphatidylglycerophosphate (ditetradecanoyl, n-C14:0) -> Phosphatidylglycerol (ditetradecanoyl, n-C14:0) + phosphate  (cytosol)
   Genes: Bacteroides_thetaiotaomicron_3731.RAST.CDS.1770 or Bacteroides_thetaiotaomicron_3731.RAST.CDS.3062
   MetaNetX MNXR94243

18. myristoyl-cardiolipin synthase, EC 2.7.8.-
   2 Phosphatidylglycerol (ditetradecanoyl, n-C14:0) <-> cardiolipin (tetratetradecanoyl, n-C14:0) + Glycerol  (cytosol)
   Genes: Bacteroides_thetaiotaomicron_3731.RAST.CDS.587 or Bacteroides_thetaiotaomicron_3731.RAST.CDS.1203 or Bacteroides_thetaiotaomicron_3731.RAST.CDS.1204
   MetaNetX MNXR94338

19. palmitoyl-cardiolipin synthase, EC 2.7.8.-
   2 Phosphatidylglycerol (dihexadecanoyl, n-C16:0) <-> cardiolipin (tetrahexadecanoyl, n-C16:0) + Glycerol  (cytosol)
   Genes: Bacteroides_thetaiotaomicron_3731.RAST.CDS.1203 or Bacteroides_thetaiotaomicron_3731.RAST.CDS.1204 or Bacteroides_thetaiotaomicron_3731.RAST.CDS.587
   MetaNetX MNXR80553

20. stearoyl-cardiolipin synthase, EC 2.7.8.-
   2 Phosphatidylglycerol (dioctadecanoyl, n-C18:0) <-> cardiolipin (tetraoctadecanoyl, n-C18:0) + Glycerol  (cytosol)
   Genes: Bacteroides_thetaiotaomicron_3731.RAST.CDS.1204 or Bacteroides_thetaiotaomicron_3731.RAST.CDS.1203 or Bacteroides_thetaiotaomicron_3731.RAST.CDS.587
   MetaNetX MNXR80555

21. anteisopentadecanoyl-cardiolipin synthase, EC 2.7.8.-
   2 Phosphatidylglycerol (12-methyl-tetradecanoyl, anteiso-C15) <-> cardiolipin (12-methyl-tetradecanoyl, anteiso-C15) + Glycerol  (cytosol)
   Genes: Bacteroides_thetaiotaomicron_3731.RAST.CDS.587 or Bacteroides_thetaiotaomicron_3731.RAST.CDS.1204 or Bacteroides_thetaiotaomicron_3731.RAST.CDS.1203
   MetaNetX MNXR80560

22. anteisoheptadecanoyl-cardiolipin synthase, EC 2.7.8.-
   2 Phosphatidylglycerol (14-methyl-hexadecanoyl, anteiso-C17) <-> cardiolipin (14-methyl-hexadecanoyl, anteiso-C17) + Glycerol  (cytosol)
   Genes: Bacteroides_thetaiotaomicron_3731.RAST.CDS.1203 or Bacteroides_thetaiotaomicron_3731.RAST.CDS.1204 or Bacteroides_thetaiotaomicron_3731.RAST.CDS.587
   MetaNetX MNXR80557

23. isotetradecanoyl-cardiolipin synthase, EC 2.7.8.-
   2 Phosphatidylglycerol (12-methyltridecanoyl, iso-C14) <-> cardiolipin (12-methyl-tridecanoyl, iso-C14) + Glycerol  (cytosol)
   Genes: Bacteroides_thetaiotaomicron_3731.RAST.CDS.587 or Bacteroides_thetaiotaomicron_3731.RAST.CDS.1204 or Bacteroides_thetaiotaomicron_3731.RAST.CDS.1203
   MetaNetX MNXR80558

24. isopentadecanoyl-cardiolipin synthase, EC 2.7.8.-
   2 Phosphatidylglycerol (13-methyltetradecanoyl, iso-C15) <-> cardiolipin (13-methyl-tetradecanoyl, iso-C15) + Glycerol  (cytosol)
   Genes: Bacteroides_thetaiotaomicron_3731.RAST.CDS.1204 or Bacteroides_thetaiotaomicron_3731.RAST.CDS.1203 or Bacteroides_thetaiotaomicron_3731.RAST.CDS.587
   MetaNetX MNXR80559

25. isohexadecanoyl-cardiolipin synthase, EC 2.7.8.-
   2 Phosphatidylglycerol (14-methylpentadecanoyl, iso-C16) <-> cardiolipin (14-methyl-pentadecanoyl, iso-C16) + Glycerol  (cytosol)
   Genes: Bacteroides_thetaiotaomicron_3731.RAST.CDS.587 or Bacteroides_thetaiotaomicron_3731.RAST.CDS.1203 or Bacteroides_thetaiotaomicron_3731.RAST.CDS.1204
   MetaNetX MNXR80561

26. isoheptadecanoyl-cardiolipin synthase, EC 2.7.8.-
   2 Phosphatidylglycerol (15-methyl-hexadecanoyl, iso-C17) <-> cardiolipin (15-methyl-hexadecanoyl, iso-C17) + Glycerol  (cytosol)
   Genes: Bacteroides_thetaiotaomicron_3731.RAST.CDS.1204 or Bacteroides_thetaiotaomicron_3731.RAST.CDS.1203 or Bacteroides_thetaiotaomicron_3731.RAST.CDS.587
   MetaNetX MNXR80556

27. Glycerol Kinase, EC 2.7.1.30
   ATP + Glycerol -> ADP + Glycerol 3-phosphate + H+  (cytosol)
   Rhea 21647; KEGG R00847; MetaNetX MNXR100348

28. glycerol-3-phosphate acyltransferase (C18:0), EC 2.3.1.15
   Glycerol 3-phosphate + Octadecanoyl-ACP (n-C18:0ACP) -> 1-octadecanoyl-sn-glycerol 3-phosphate + acyl carrier protein  (cytosol)
   MetaNetX MNXR82926

29. stearoyl-1-acylglycerol-3-phosphate O-acyltransferase, EC 2.3.1.51
   1-octadecanoyl-sn-glycerol 3-phosphate + Stearoyl-CoA (n-C18:0CoA) -> CoA + 1,2-dioctadecanoyl-sn-glycerol 3-phosphate  (cytosol)
   Genes: Bacteroides_thetaiotaomicron_3731.RAST.CDS.5041
   MetaNetX MNXR94334

30. CDP-diacylglycerol synthetase (n-C18:0), EC 2.7.7.41
   CTP + H+ + 1,2-dioctadecanoyl-sn-glycerol 3-phosphate -> CDP-1,2-dioctadecanoylglycerol + Diphosphate  (cytosol)
   Genes: Bacteroides_thetaiotaomicron_3731.RAST.CDS.1175
   MetaNetX MNXR82154

31. Phosphatidylglycerol synthase (n-C18:0), EC 2.7.8.5
   CDP-1,2-dioctadecanoylglycerol + Glycerol 3-phosphate -> CMP + H+ + Phosphatidylglycerophosphate (dioctadecanoyl, n-C18:0)  (cytosol)
   Genes: Bacteroides_thetaiotaomicron_3731.RAST.CDS.1772
   MetaNetX MNXR69698

32. phosphatidylglycerol phosphate phosphatase (n-C18:0), EC 3.1.3.27
   H2O + Phosphatidylglycerophosphate (dioctadecanoyl, n-C18:0) -> Phosphatidylglycerol (dioctadecanoyl, n-C18:0) + phosphate  (cytosol)
   Genes: Bacteroides_thetaiotaomicron_3731.RAST.CDS.3062 or Bacteroides_thetaiotaomicron_3731.RAST.CDS.1770
   MetaNetX MNXR69686

33. Phosphatidylserine syntase (n-C18:0), EC 2.7.8.8
   CDP-1,2-dioctadecanoylglycerol + L-serine -> CMP + H+ + phosphatidylserine (dioctadecanoyl, n-C18:0)  (cytosol)
   Genes: Bacteroides_thetaiotaomicron_3731.RAST.CDS.138
   MetaNetX MNXR69817

34. Phosphatidylserine decarboxylase (n-C18:0), EC 4.1.1.65
   H+ + phosphatidylserine (dioctadecanoyl, n-C18:0) -> CO2 + phosphatidylethanolamine (dioctadecanoyl, n-C18:0)  (cytosol)
   Genes: Bacteroides_thetaiotaomicron_3731.RAST.CDS.139
   MetaNetX MNXR69806

35. 1-octadecanoyl-sn-glycerol 3-phosphate O-acyltransferase (n-C18:0), EC 2.3.1.51
   1-octadecanoyl-sn-glycerol 3-phosphate + Octadecanoyl-ACP (n-C18:0ACP) -> acyl carrier protein + 1,2-dioctadecanoyl-sn-glycerol 3-phosphate  (cytosol)
   Genes: Bacteroides_thetaiotaomicron_3731.RAST.CDS.5041
   MetaNetX MNXR81586

36. anteisoheptadecanoyl-glycerol-3-phosphate O-acyltransferase, EC 2.3.1.15
   fa12coa,Anteiso-C17:0 CoA Anteisoheptadecanoyl-CoA + Glycerol 3-phosphate -> 1-anteisoheptadecanoyl-sn-glycerol 3-phosphate (14-methyl-hexadecanoyl, anteiso-C17) + CoA  (cytosol)
   MetaNetX MNXR28663

37. anteisoheptadecanoyl-1-acylglycerol-3-phosphate O-acyltransferase, EC 2.3.1.51
   1-anteisoheptadecanoyl-sn-glycerol 3-phosphate (14-methyl-hexadecanoyl, anteiso-C17) + fa12coa,Anteiso-C17:0 CoA Anteisoheptadecanoyl-CoA -> CoA + 1,2-dianteisoheptadecanoyl-sn-glycerol 3-phosphate (14-methyl-hexadecanoyl, anteiso-C17)  (cytosol)
   Genes: Bacteroides_thetaiotaomicron_3731.RAST.CDS.5041
   MetaNetX MNXR28671

38. anteisoheptadecanoyl-phosphatidate cytidylyltransferase, EC 2.7.7.41
   CTP + H+ + 1,2-dianteisoheptadecanoyl-sn-glycerol 3-phosphate (14-methyl-hexadecanoyl, anteiso-C17) -> CDP-1,2-dianteisoheptadecanoylglycerol (14-methyl-hexadecanoyl, anteiso-C17) + Diphosphate  (cytosol)
   Genes: Bacteroides_thetaiotaomicron_3731.RAST.CDS.1175
   MetaNetX MNXR80502

39. anteisoheptadecanoyl-CDPdiacylglycerolsn-glycerol-3-phosphate 3-phosphatidyltransferase, EC 2.7.8.5
   CDP-1,2-dianteisoheptadecanoylglycerol (14-methyl-hexadecanoyl, anteiso-C17) + Glycerol 3-phosphate -> CMP + H+ + Phosphatidylglycerophosphate (14-methyl-hexadecanoyl, anteiso-C17)  (cytosol)
   Genes: Bacteroides_thetaiotaomicron_3731.RAST.CDS.1772
   MetaNetX MNXR28717

40. anteisoheptadecanoyl-Phosphatidylglycerophosphate phosphohydrolase, EC 3.1.3.27
   H2O + Phosphatidylglycerophosphate (14-methyl-hexadecanoyl, anteiso-C17) -> Phosphatidylglycerol (14-methyl-hexadecanoyl, anteiso-C17) + phosphate  (cytosol)
   Genes: Bacteroides_thetaiotaomicron_3731.RAST.CDS.3062 or Bacteroides_thetaiotaomicron_3731.RAST.CDS.1770
   MetaNetX MNXR28723

41. anteisoheptadecanoyl-CDPdiacylglycerol-serine O-phosphatidyltransferase, EC 2.7.8.8
   CDP-1,2-dianteisoheptadecanoylglycerol (14-methyl-hexadecanoyl, anteiso-C17) + L-serine -> CMP + H+ + Phosphatidylserine (14-methyl-hexadecanoyl, anteiso-C17)  (cytosol)
   Genes: Bacteroides_thetaiotaomicron_3731.RAST.CDS.138
   MetaNetX MNXR28684

42. anteisoheptadecanoyl-phosphatidylserine decarboxylase, EC 4.1.1.65
   H+ + Phosphatidylserine (14-methyl-hexadecanoyl, anteiso-C17) -> CO2 + Phosphatidylethanolamine (14-methyl-hexadecanoyl, anteiso-C17)  (cytosol)
   Genes: Bacteroides_thetaiotaomicron_3731.RAST.CDS.139
   MetaNetX MNXR28690

43. isoheptadecanoyl-glycerol-3-phosphate O-acyltransferase, EC 2.3.1.15
   Glycerol 3-phosphate + fa11coa, Iso-C17:0 CoA Isoheptadecanoyl-CoA -> 1-isoheptadecanoyl-sn-glycerol 3-phosphate (15-methyl-hexadecanoyl, iso-C17) + CoA  (cytosol)
   MetaNetX MNXR28662

44. isoheptadecanoyl-1-acylglycerol-3-phosphate O-acyltransferase, EC 2.3.1.51
   1-isoheptadecanoyl-sn-glycerol 3-phosphate (15-methyl-hexadecanoyl, iso-C17) + fa11coa, Iso-C17:0 CoA Isoheptadecanoyl-CoA -> CoA + 1,2-diisoheptadecanoyl-sn-glycerol 3-phosphate (15-methyl-hexadecanoyl, iso-C17)  (cytosol)
   Genes: Bacteroides_thetaiotaomicron_3731.RAST.CDS.5041
   MetaNetX MNXR28672

45. isoheptadecanoyl-phosphatidate cytidylyltransferase, EC 2.7.7.41
   CTP + H+ + 1,2-diisoheptadecanoyl-sn-glycerol 3-phosphate (15-methyl-hexadecanoyl, iso-C17) -> CDP-1,2-diisoheptadecanoylglycerol (15-methyl-hexadecanoyl, iso-C17) + Diphosphate  (cytosol)
   Genes: Bacteroides_thetaiotaomicron_3731.RAST.CDS.1175
   MetaNetX MNXR80501

46. isoheptadecanoyl-CDPdiacylglycerolsn-glycerol-3-phosphate 3-phosphatidyltransferase, EC 2.7.8.5
   CDP-1,2-diisoheptadecanoylglycerol (15-methyl-hexadecanoyl, iso-C17) + Glycerol 3-phosphate -> CMP + H+ + Phosphatidylglycerophosphate (15-methyl-hexadecanoyl, iso-C17)  (cytosol)
   Genes: Bacteroides_thetaiotaomicron_3731.RAST.CDS.1772
   MetaNetX MNXR28716

47. isoheptadecanoyl-Phosphatidylglycerophosphate phosphohydrolase, EC 3.1.3.27
   H2O + Phosphatidylglycerophosphate (15-methyl-hexadecanoyl, iso-C17) -> Phosphatidylglycerol (15-methyl-hexadecanoyl, iso-C17) + phosphate  (cytosol)
   Genes: Bacteroides_thetaiotaomicron_3731.RAST.CDS.1770 or Bacteroides_thetaiotaomicron_3731.RAST.CDS.3062
   MetaNetX MNXR28722

48. isoheptadecanoyl-CDPdiacylglycerol-serine O-phosphatidyltransferase, EC 2.7.8.8
   CDP-1,2-diisoheptadecanoylglycerol (15-methyl-hexadecanoyl, iso-C17) + L-serine -> CMP + H+ + Phosphatidylserine (15-methyl-hexadecanoyl, iso-C17)  (cytosol)
   Genes: Bacteroides_thetaiotaomicron_3731.RAST.CDS.138
   MetaNetX MNXR28683

49. isoheptadecanoyl-phosphatidylserine decarboxylase, EC 4.1.1.65
   H+ + Phosphatidylserine (15-methyl-hexadecanoyl, iso-C17) -> CO2 + Phosphatidylethanolamine (15-methyl-hexadecanoyl, iso-C17)  (cytosol)
   Genes: Bacteroides_thetaiotaomicron_3731.RAST.CDS.139
   MetaNetX MNXR28689

50. Glycerol-3-Phosphate Dehydrogenase (NAD), EC 1.1.1.94
   Glycerol 3-phosphate + NAD+ <-> Dihydroxyacetone phosphate + H+ + NADH  (cytosol)
   Genes: Bacteroides_thetaiotaomicron_3731.RAST.CDS.247
   MetaNetX MNXR2438

51. Alkaline Phosphatase, EC 3.1.3.1
   Dihydroxyacetone phosphate + H2O -> glycerone + phosphate  (cytosol)
   Genes: Bacteroides_thetaiotaomicron_3731.RAST.CDS.4330 or Bacteroides_thetaiotaomicron_3731.RAST.CDS.447
   MetaNetX MNXR662

52. glycerol-3-phosphate dehydrogenase (NADP), EC 1.1.1.94
   Glycerol 3-phosphate + NADP+ -> Dihydroxyacetone phosphate + H+ + NADPH  (cytosol)
   Genes: Bacteroides_thetaiotaomicron_3731.RAST.CDS.247
   Rhea 11099; KEGG R00844; MetaNetX MNXR99877

53. Phosphatidylglycerol synthase (n-C12:0), EC 2.7.8.5
   CDP-1,2-didodecanoylglycerol + Glycerol 3-phosphate -> CMP + H+ + Phosphatidylglycerophosphate (didodecanoyl, n-C12:0)  (cytosol)
   Genes: Bacteroides_thetaiotaomicron_3731.RAST.CDS.1772
   MetaNetX MNXR69692

54. phosphatidylglycerol phosphate phosphatase (n-C14:0), EC 3.1.3.27
   H2O + Phosphatidylglycerophosphate (didodecanoyl, n-C12:0) -> Phosphatidylglycerol (didodecanoyl, n-C12:0) + phosphate  (cytosol)
   Genes: Bacteroides_thetaiotaomicron_3731.RAST.CDS.1770 or Bacteroides_thetaiotaomicron_3731.RAST.CDS.3062
   MetaNetX MNXR69680

55. Phosphatidylglycerol synthase (n-C14:1), EC 2.7.8.5
   CDP-1,2-ditetradec-7-enoylglycerol + Glycerol 3-phosphate -> CMP + H+ + Phosphatidylglycerophosphate (ditetradec-7-enoyl, n-C14:1)  (cytosol)
   Genes: Bacteroides_thetaiotaomicron_3731.RAST.CDS.1772
   MetaNetX MNXR69694

56. phosphatidylglycerol phosphate phosphatase (n-C14:1), EC 3.1.3.27
   H2O + Phosphatidylglycerophosphate (ditetradec-7-enoyl, n-C14:1) -> Phosphatidylglycerol (ditetradec-7-enoyl, n-C14:1) + phosphate  (cytosol)
   Genes: Bacteroides_thetaiotaomicron_3731.RAST.CDS.1770 or Bacteroides_thetaiotaomicron_3731.RAST.CDS.3062
   MetaNetX MNXR94244

57. Phosphatidylglycerol synthase (n-C16:0), EC 2.7.8.5
   CDP-1,2-dihexadecanoylglycerol + Glycerol 3-phosphate -> CMP + H+ + Phosphatidylglycerophosphate (dihexadecanoyl, n-C16:0)  (cytosol)
   Genes: Bacteroides_thetaiotaomicron_3731.RAST.CDS.1772
   MetaNetX MNXR69695

58. phosphatidylglycerol phosphate phosphatase (n-C16:0), EC 3.1.3.27
   H2O + Phosphatidylglycerophosphate (dihexadecanoyl, n-C16:0) -> Phosphatidylglycerol (dihexadecanoyl, n-C16:0) + phosphate  (cytosol)
   Genes: Bacteroides_thetaiotaomicron_3731.RAST.CDS.1770 or Bacteroides_thetaiotaomicron_3731.RAST.CDS.3062
   MetaNetX MNXR69683

59. Phosphatidylglycerol synthase (n-C16:1), EC 2.7.8.5
   CDP-1,2-dihexadec-9-enoylglycerol + Glycerol 3-phosphate -> CMP + H+ + Phosphatidylglycerophosphate (dihexadec-9-enoyl, n-C16:1)  (cytosol)
   Genes: Bacteroides_thetaiotaomicron_3731.RAST.CDS.1772
   MetaNetX MNXR69697

60. phosphatidylglycerol phosphate phosphatase (n-C16:1), EC 3.1.3.27
   H2O + Phosphatidylglycerophosphate (dihexadec-9-enoyl, n-C16:1) -> Phosphatidylglycerol (dihexadec-9-enoyl, n-C16:1) + phosphate  (cytosol)
   Genes: Bacteroides_thetaiotaomicron_3731.RAST.CDS.3062 or Bacteroides_thetaiotaomicron_3731.RAST.CDS.1770
   MetaNetX MNXR69685

61. Phosphatidylglycerol synthase (n-C18:1), EC 2.7.8.5
   CDP-1,2-dioctadec-11-enoylglycerol + Glycerol 3-phosphate -> CMP + H+ + Phosphatidylglycerophosphate (dioctadec-11-enoyl, n-C18:1)  (cytosol)
   Genes: Bacteroides_thetaiotaomicron_3731.RAST.CDS.1772
   MetaNetX MNXR69699

62. phosphatidylglycerol phosphate phosphatase (n-C18:1), EC 3.1.3.27
   H2O + Phosphatidylglycerophosphate (dioctadec-11-enoyl, n-C18:1) -> Phosphatidylglycerol (dioctadec-11-enoyl, n-C18:1) + phosphate  (cytosol)
   Genes: Bacteroides_thetaiotaomicron_3731.RAST.CDS.3062 or Bacteroides_thetaiotaomicron_3731.RAST.CDS.1770
   MetaNetX MNXR69687

63. anteisopentadecanoyl-CDPdiacylglycerolsn-glycerol-3-phosphate 3-phosphatidyltransferase, EC 2.7.8.5
   CDP-1,2-dianteisopentadecanoylglycerol (12-methyl-tetradecanoyl, anteiso-C15) + Glycerol 3-phosphate -> CMP + H+ + Phosphatidylglycerophosphate (12-methyl-tetradecanoyl, anteiso-C15)  (cytosol)
   Genes: Bacteroides_thetaiotaomicron_3731.RAST.CDS.1772
   MetaNetX MNXR28720

64. anteisopentadecanoyl-Phosphatidylglycerophosphate phosphohydrolase, EC 3.1.3.27
   H2O + Phosphatidylglycerophosphate (12-methyl-tetradecanoyl, anteiso-C15) -> Phosphatidylglycerol (12-methyl-tetradecanoyl, anteiso-C15) + phosphate  (cytosol)
   Genes: Bacteroides_thetaiotaomicron_3731.RAST.CDS.1770 or Bacteroides_thetaiotaomicron_3731.RAST.CDS.3062
   MetaNetX MNXR28726

65. isotetradecanoyl-CDPdiacylglycerolsn-glycerol-3-phosphate 3-phosphatidyltransferase, EC 2.7.8.5
   CDP-1,2-diisotetradecanoylglycerol (12-methyl-tridecanoyl, iso-C14) + Glycerol 3-phosphate -> CMP + H+ + Phosphatidylglycerophosphate (12-methyltridecanoyl, iso-C14)  (cytosol)
   Genes: Bacteroides_thetaiotaomicron_3731.RAST.CDS.1772
   MetaNetX MNXR28718

66. isotetradecanoyl-Phosphatidylglycerophosphate phosphohydrolase, EC 3.1.3.27
   H2O + Phosphatidylglycerophosphate (12-methyltridecanoyl, iso-C14) -> Phosphatidylglycerol (12-methyltridecanoyl, iso-C14) + phosphate  (cytosol)
   Genes: Bacteroides_thetaiotaomicron_3731.RAST.CDS.3062 or Bacteroides_thetaiotaomicron_3731.RAST.CDS.1770
   MetaNetX MNXR28724

67. isopentadecanoyl-CDPdiacylglycerolsn-glycerol-3-phosphate 3-phosphatidyltransferase, EC 2.7.8.5
   CDP-1,2-diisopentadecanoylglycerol (13-methyl-tetradecanoyl, iso-C15) + Glycerol 3-phosphate -> CMP + H+ + Phosphatidylglycerophosphate (13-methyltetradecanoyl, iso-C15)  (cytosol)
   Genes: Bacteroides_thetaiotaomicron_3731.RAST.CDS.1772
   MetaNetX MNXR28719

68. isopentadecanoyl-Phosphatidylglycerophosphate phosphohydrolase, EC 3.1.3.27
   H2O + Phosphatidylglycerophosphate (13-methyltetradecanoyl, iso-C15) -> Phosphatidylglycerol (13-methyltetradecanoyl, iso-C15) + phosphate  (cytosol)
   Genes: Bacteroides_thetaiotaomicron_3731.RAST.CDS.1770 or Bacteroides_thetaiotaomicron_3731.RAST.CDS.3062
   MetaNetX MNXR28725

69. isohexadecanoyl-CDPdiacylglycerolsn-glycerol-3-phosphate 3-phosphatidyltransferase, EC 2.7.8.5
   CDP-1,2-diisohexadecanoylglycerol (14-methyl-pentadecanoyl, iso-C16) + Glycerol 3-phosphate -> CMP + H+ + Phosphatidylglycerophosphate (14-methylpentadecanoyl, iso-C16)  (cytosol)
   Genes: Bacteroides_thetaiotaomicron_3731.RAST.CDS.1772
   MetaNetX MNXR28721

70. isohexadecanoyl-Phosphatidylglycerophosphate phosphohydrolase, EC 3.1.3.27
   H2O + Phosphatidylglycerophosphate (14-methylpentadecanoyl, iso-C16) -> Phosphatidylglycerol (14-methylpentadecanoyl, iso-C16) + phosphate  (cytosol)
   Genes: Bacteroides_thetaiotaomicron_3731.RAST.CDS.1770 or Bacteroides_thetaiotaomicron_3731.RAST.CDS.3062
   MetaNetX MNXR28727

71. Phosphatidylserine syntase (n-C14:0), EC 2.7.8.8
   CDP-1,2-ditetradecanoylglycerol + L-serine -> CMP + H+ + phosphatidylserine (ditetradecanoyl, n-C14:0)  (cytosol)
   Genes: Bacteroides_thetaiotaomicron_3731.RAST.CDS.138
   MetaNetX MNXR69813

72. Phosphatidylserine decarboxylase (n-C14:0), EC 4.1.1.65
   H+ + phosphatidylserine (ditetradecanoyl, n-C14:0) -> CO2 + phosphatidylethanolamine (ditetradecanoyl, n-C14:0)  (cytosol)
   Genes: Bacteroides_thetaiotaomicron_3731.RAST.CDS.139
   MetaNetX MNXR69802

73. palmitoyl-1-acylglycerol-3-phosphate O-acyltransferase, EC 2.3.1.51
   1-hexadecanoyl-sn-glycerol 3-phosphate + Palmitoyl-CoA (n-C16:0CoA) -> CoA + 1,2-dihexadecanoyl-sn-glycerol 3-phosphate  (cytosol)
   Genes: Bacteroides_thetaiotaomicron_3731.RAST.CDS.5041
   MetaNetX MNXR94332

74. CDP-diacylglycerol synthetase (n-C16:0), EC 2.7.7.41
   CTP + H+ + 1,2-dihexadecanoyl-sn-glycerol 3-phosphate -> CDP-1,2-dihexadecanoylglycerol + Diphosphate  (cytosol)
   Genes: Bacteroides_thetaiotaomicron_3731.RAST.CDS.1175
   MetaNetX MNXR82153

75. Phosphatidylserine syntase (n-C16:0), EC 2.7.8.8
   CDP-1,2-dihexadecanoylglycerol + L-serine -> CMP + H+ + phosphatidylserine (dihexadecanoyl, n-C16:0)  (cytosol)
   Genes: Bacteroides_thetaiotaomicron_3731.RAST.CDS.138
   MetaNetX MNXR69815

76. Phosphatidylserine decarboxylase (n-C16:0), EC 4.1.1.65
   H+ + phosphatidylserine (dihexadecanoyl, n-C16:0) -> CO2 + phosphatidylethanolamine (dihexadecanoyl, n-C16:0)  (cytosol)
   Genes: Bacteroides_thetaiotaomicron_3731.RAST.CDS.139
   MetaNetX MNXR69804

77. isotetradecanoyl-1-acylglycerol-3-phosphate O-acyltransferase, EC 2.3.1.51
   1-isotetradecanoyl-sn-glycerol 3-phosphate (12-methyl-tridecanoyl, iso-C14) + fa1coa,Iso-C14:0 CoA Isotetradecanoyl-CoA -> CoA + H+ + 1,2-diisotetradecanoyl-sn-glycerol 3-phosphate (12-methyl-tridecanoyl, iso-C14)  (cytosol)
   Genes: Bacteroides_thetaiotaomicron_3731.RAST.CDS.5041
   MetaNetX MNXR28673

78. isotetradecanoyl-phosphatidate cytidylyltransferase, EC 2.7.7.41
   CTP + H+ + 1,2-diisotetradecanoyl-sn-glycerol 3-phosphate (12-methyl-tridecanoyl, iso-C14) -> CDP-1,2-diisotetradecanoylglycerol (12-methyl-tridecanoyl, iso-C14) + Diphosphate  (cytosol)
   Genes: Bacteroides_thetaiotaomicron_3731.RAST.CDS.1175
   MetaNetX MNXR80503

79. isotetradecanoyl-CDPdiacylglycerol-serine O-phosphatidyltransferase, EC 2.7.8.8
   CDP-1,2-diisotetradecanoylglycerol (12-methyl-tridecanoyl, iso-C14) + L-serine -> CMP + H+ + Phosphatidylserine (12-methyl-tridecanoyl, iso-C14)  (cytosol)
   Genes: Bacteroides_thetaiotaomicron_3731.RAST.CDS.138
   MetaNetX MNXR28685

80. isotetradecanoyl-phosphatidylserine decarboxylase, EC 4.1.1.65
   H+ + Phosphatidylserine (12-methyl-tridecanoyl, iso-C14) -> CO2 + Phosphatidylethanolamine (12-methyl-tridecanoyl, iso-C14)  (cytosol)
   Genes: Bacteroides_thetaiotaomicron_3731.RAST.CDS.139
   MetaNetX MNXR28691

81. isopentadecanoyl-1-acylglycerol-3-phosphate O-acyltransferase, EC 2.3.1.51
   1-isopentadecanoyl-sn-glycerol 3-phosphate (13-methyl-tetradecanoyl, iso-C15) + fa3coa,Iso-C15:0 CoA Isopentadecanoyl-CoA -> CoA + H+ + 1,2-diisopentadecanoyl-sn-glycerol 3-phosphate (13-methyl-tetradecanoyl, iso-C15)  (cytosol)
   Genes: Bacteroides_thetaiotaomicron_3731.RAST.CDS.5041
   MetaNetX MNXR28674

82. isopentadecanoyl-phosphatidate cytidylyltransferase, EC 2.7.7.41
   CTP + H+ + 1,2-diisopentadecanoyl-sn-glycerol 3-phosphate (13-methyl-tetradecanoyl, iso-C15) -> CDP-1,2-diisopentadecanoylglycerol (13-methyl-tetradecanoyl, iso-C15) + Diphosphate  (cytosol)
   Genes: Bacteroides_thetaiotaomicron_3731.RAST.CDS.1175
   MetaNetX MNXR80504

83. isopentadecanoyl-CDPdiacylglycerol-serine O-phosphatidyltransferase, EC 2.7.8.8
   CDP-1,2-diisopentadecanoylglycerol (13-methyl-tetradecanoyl, iso-C15) + L-serine -> CMP + H+ + Phosphatidylserine (13-methyl-tetradecanoyl, iso-C15)  (cytosol)
   Genes: Bacteroides_thetaiotaomicron_3731.RAST.CDS.138
   MetaNetX MNXR28686

84. isopentadecanoyl-phosphatidylserine decarboxylase, EC 4.1.1.65
   H+ + Phosphatidylserine (13-methyl-tetradecanoyl, iso-C15) -> CO2 + Phosphatidylethanolamine (13-methyl-tetradecanoyl, iso-C15)  (cytosol)
   Genes: Bacteroides_thetaiotaomicron_3731.RAST.CDS.139
   MetaNetX MNXR28692

85. isohexadecanoyl-1-acylglycerol-3-phosphate O-acyltransferase, EC 2.3.1.51
   1-isohexadecanoyl-sn-glycerol 3-phosphate (14-methyl-pentadecanoyl, iso-C16) + fa6coa,Iso-C16:0 CoA Isohexadecanoyl-CoA -> CoA + H+ + 1,2-diisohexadecanoyl-sn-glycerol 3-phosphate (14-methyl-pentadecanoyl, iso-C16)  (cytosol)
   Genes: Bacteroides_thetaiotaomicron_3731.RAST.CDS.5041
   MetaNetX MNXR28676

86. isohexadecanoyl-phosphatidate cytidylyltransferase, EC 2.7.7.41
   CTP + H+ + 1,2-diisohexadecanoyl-sn-glycerol 3-phosphate (14-methyl-pentadecanoyl, iso-C16) -> CDP-1,2-diisohexadecanoylglycerol (14-methyl-pentadecanoyl, iso-C16) + Diphosphate  (cytosol)
   Genes: Bacteroides_thetaiotaomicron_3731.RAST.CDS.1175
   MetaNetX MNXR80506

87. isohexadecanoyl-CDPdiacylglycerol-serine O-phosphatidyltransferase, EC 2.7.8.8
   CDP-1,2-diisohexadecanoylglycerol (14-methyl-pentadecanoyl, iso-C16) + L-serine -> CMP + H+ + Phosphatidylserine (14-methyl-pentadecanoyl, iso-C16)  (cytosol)
   Genes: Bacteroides_thetaiotaomicron_3731.RAST.CDS.138
   MetaNetX MNXR28688

88. isohexadecanoyl-phosphatidylserine decarboxylase, EC 4.1.1.65
   H+ + Phosphatidylserine (14-methyl-pentadecanoyl, iso-C16) -> CO2 + Phosphatidylethanolamine (14-methyl-pentadecanoyl, iso-C16)  (cytosol)
   Genes: Bacteroides_thetaiotaomicron_3731.RAST.CDS.139
   MetaNetX MNXR28694

89. anteisopentadecanoyl-1-acylglycerol-3-phosphate O-acyltransferase, EC 2.3.1.51
   1-anteisopentadecanoyl-sn-glycerol 3-phosphate (12-methyl-tetradecanoyl, anteiso-C15) + fa4coa,Anteiso-C15:0 CoA Anteisopentadecanoyl-CoA -> CoA + H+ + 1,2-dianteisopentadecanoyl-sn-glycerol 3-phosphate (12-methyl-tetradecanoyl, anteiso-C15)  (cytosol)
   Genes: Bacteroides_thetaiotaomicron_3731.RAST.CDS.5041
   MetaNetX MNXR28675

90. anteisopentadecanoyl-phosphatidate cytidylyltransferase, EC 2.7.7.41
   CTP + H+ + 1,2-dianteisopentadecanoyl-sn-glycerol 3-phosphate (12-methyl-tetradecanoyl, anteiso-C15) -> CDP-1,2-dianteisopentadecanoylglycerol (12-methyl-tetradecanoyl, anteiso-C15) + Diphosphate  (cytosol)
   Genes: Bacteroides_thetaiotaomicron_3731.RAST.CDS.1175
   MetaNetX MNXR80505

91. anteisopentadecanoyl-CDPdiacylglycerol-serine O-phosphatidyltransferase, EC 2.7.8.8
   CDP-1,2-dianteisopentadecanoylglycerol (12-methyl-tetradecanoyl, anteiso-C15) + L-serine -> CMP + H+ + Phosphatidylserine (12-methyl-tetradecanoyl, anteiso-C15)  (cytosol)
   Genes: Bacteroides_thetaiotaomicron_3731.RAST.CDS.138
   MetaNetX MNXR28687

92. anteisopentadecanoyl-phosphatidylserine decarboxylase, EC 4.1.1.65
   H+ + Phosphatidylserine (12-methyl-tetradecanoyl, anteiso-C15) -> CO2 + Phosphatidylethanolamine (12-methyl-tetradecanoyl, anteiso-C15)  (cytosol)
   Genes: Bacteroides_thetaiotaomicron_3731.RAST.CDS.139
   MetaNetX MNXR28693

93. CDP-diacylglycerol synthetase (n-C12:0), EC 2.7.7.41
   CTP + H+ + 1,2-didodecanoyl-sn-glycerol 3-phosphate -> CDP-1,2-didodecanoylglycerol + Diphosphate  (cytosol)
   Genes: Bacteroides_thetaiotaomicron_3731.RAST.CDS.1175
   MetaNetX MNXR68647

94. Phosphatidylserine syntase (n-C12:0), EC 2.7.8.8
   CDP-1,2-didodecanoylglycerol + L-serine -> CMP + H+ + phosphatidylserine (didodecanoyl, n-C12:0)  (cytosol)
   Genes: Bacteroides_thetaiotaomicron_3731.RAST.CDS.138
   MetaNetX MNXR69812

95. Phosphatidylserine decarboxylase (n-C12:0), EC 4.1.1.65
   H+ + phosphatidylserine (didodecanoyl, n-C12:0) -> CO2 + phosphatidylethanolamine (didodecanoyl, n-C12:0)  (cytosol)
   Genes: Bacteroides_thetaiotaomicron_3731.RAST.CDS.139
   MetaNetX MNXR84034

96. 1-tetradecanoyl-sn-glycerol 3-phosphate O-acyltransferase (n-C14:0), EC 2.3.1.51
   1-tetradecanoyl-sn-glycerol 3-phosphate + Myristoyl-ACP (n-C14:0ACP) -> acyl carrier protein + 1,2-ditetradecanoyl-sn-glycerol 3-phosphate  (cytosol)
   Genes: Bacteroides_thetaiotaomicron_3731.RAST.CDS.5041
   MetaNetX MNXR81582

97. 1-tetradec-7-enoyl-sn-glycerol 3-phosphate O-acyltransferase (n-C14:1), EC 2.3.1.51
   1-tetradec-7-enoyl-sn-glycerol 3-phosphate + cis-tetradec-7-enoyl-[acyl-carrier protein] (n-C14:1) -> acyl carrier protein + 1,2-ditetradec-7-enoyl-sn-glycerol 3-phosphate  (cytosol)
   Genes: Bacteroides_thetaiotaomicron_3731.RAST.CDS.5041
   MetaNetX MNXR68313

98. CDP-diacylglycerol synthetase (n-C14:1), EC 2.7.7.41
   CTP + H+ + 1,2-ditetradec-7-enoyl-sn-glycerol 3-phosphate -> CDP-1,2-ditetradec-7-enoylglycerol + Diphosphate  (cytosol)
   Genes: Bacteroides_thetaiotaomicron_3731.RAST.CDS.1175
   MetaNetX MNXR68649

99. Phosphatidylserine syntase (n-C14:1), EC 2.7.8.8
   CDP-1,2-ditetradec-7-enoylglycerol + L-serine -> CMP + H+ + phosphatidylserine (ditetradec-7-enoyl, n-C14:1)  (cytosol)
   Genes: Bacteroides_thetaiotaomicron_3731.RAST.CDS.138
   MetaNetX MNXR69814

100. Phosphatidylserine decarboxylase (n-C14:1), EC 4.1.1.65
   H+ + phosphatidylserine (ditetradec-7-enoyl, n-C14:1) -> CO2 + phosphatidylethanolamine (ditetradec-7-enoyl, n-C14:1)  (cytosol)
   Genes: Bacteroides_thetaiotaomicron_3731.RAST.CDS.139
   MetaNetX MNXR94266

101. 1-hexadecanoyl-sn-glycerol 3-phosphate O-acyltransferase (n-C16:0), EC 2.3.1.51
   1-hexadecanoyl-sn-glycerol 3-phosphate + Palmitoyl-ACP (n-C16:0ACP) -> acyl carrier protein + 1,2-dihexadecanoyl-sn-glycerol 3-phosphate  (cytosol)
   Genes: Bacteroides_thetaiotaomicron_3731.RAST.CDS.5041
   MetaNetX MNXR81583

102. 1-hexadec-7-enoyl-sn-glycerol 3-phosphate O-acyltransferase (n-C16:1), EC 2.3.1.51
   1-hexadec-9-enoyl-sn-glycerol 3-phosphate + cis-hexadec-9-enoyl-[acyl-carrier protein] (n-C16:1) -> acyl carrier protein + 1,2-dihexadec-9-enoyl-sn-glycerol 3-phosphate  (cytosol)
   Genes: Bacteroides_thetaiotaomicron_3731.RAST.CDS.5041
   MetaNetX MNXR81585

103. CDP-diacylglycerol synthetase (n-C16:1), EC 2.7.7.41
   CTP + H+ + 1,2-dihexadec-9-enoyl-sn-glycerol 3-phosphate -> CDP-1,2-dihexadec-9-enoylglycerol + Diphosphate  (cytosol)
   Genes: Bacteroides_thetaiotaomicron_3731.RAST.CDS.1175
   MetaNetX MNXR68652

104. Phosphatidylserine syntase (n-C16:1), EC 2.7.8.8
   CDP-1,2-dihexadec-9-enoylglycerol + L-serine -> CMP + H+ + phosphatidylserine (dihexadec-9-enoyl, n-C16:1)  (cytosol)
   Genes: Bacteroides_thetaiotaomicron_3731.RAST.CDS.138
   MetaNetX MNXR69816

105. Phosphatidylserine decarboxylase (n-C16:1), EC 4.1.1.65
   H+ + phosphatidylserine (dihexadec-9-enoyl, n-C16:1) -> CO2 + phosphatidylethanolamine (dihexadec-9enoyl, n-C16:1)  (cytosol)
   Genes: Bacteroides_thetaiotaomicron_3731.RAST.CDS.139
   MetaNetX MNXR84036

106. 1-octadec-7-enoyl-sn-glycerol 3-phosphate O-acyltransferase (n-C18:1), EC 2.3.1.51
   1-octadec-11-enoyl-sn-glycerol 3-phosphate + cis-octadec-11-enoyl-[acyl-carrier protein] (n-C18:1) -> acyl carrier protein + 1,2-dioctadec-11-enoyl-sn-glycerol 3-phosphate  (cytosol)
   Genes: Bacteroides_thetaiotaomicron_3731.RAST.CDS.5041
   MetaNetX MNXR81588

107. CDP-diacylglycerol synthetase (n-C18:1), EC 2.7.7.41
   CTP + H+ + 1,2-dioctadec-11-enoyl-sn-glycerol 3-phosphate -> CDP-1,2-dioctadec-11-enoylglycerol + Diphosphate  (cytosol)
   Genes: Bacteroides_thetaiotaomicron_3731.RAST.CDS.1175
   MetaNetX MNXR68654

108. Phosphatidylserine syntase (n-C18:1), EC 2.7.8.8
   CDP-1,2-dioctadec-11-enoylglycerol + L-serine -> CMP + H+ + phosphatidylserine (dioctadec-11-enoyl, n-C18:1)  (cytosol)
   Genes: Bacteroides_thetaiotaomicron_3731.RAST.CDS.138
   MetaNetX MNXR69818

109. Phosphatidylserine decarboxylase (n-C18:1), EC 4.1.1.65
   H+ + phosphatidylserine (dioctadec-11-enoyl, n-C18:1) -> CO2 + phosphatidylethanolamine (dioctadec-11-enoyl, n-C18:1)  (cytosol)
   Genes: Bacteroides_thetaiotaomicron_3731.RAST.CDS.139
   MetaNetX MNXR69807

110. diacylglycerol kinase (n-C18:0), EC 2.7.1.107
   1,2-Diacyl-sn-glycerol (dioctadecanoyl, n-C18:0) + ATP -> ADP + H+ + 1,2-dioctadecanoyl-sn-glycerol 3-phosphate  (cytosol)
   MetaNetX MNXR94183

111. Glycerophosphodiester Phosphodiesterase (Glycerophosphocholine), EC 3.1.4.2, 3.1.4.46
   sn-Glycero-3-phosphocholine + H2O -> Choline + Glycerol 3-phosphate + H+  (cytosol)
   Genes: Bacteroides_thetaiotaomicron_3731.RAST.CDS.4457 or Bacteroides_thetaiotaomicron_3731.RAST.CDS.820 or Bacteroides_thetaiotaomicron_3731.RAST.CDS.3704 or Bacteroides_thetaiotaomicron_3731.RAST.CDS.5862
   Rhea 16064; KEGG R01030; MetaNetX MNXR100410

112. Glycerophosphodiester phosphodiesterase (Glycerophosphoethanolamine), EC 3.1.4.46
   sn-Glycero-3-phosphoethanolamine + H2O -> Ethanolamine + Glycerol 3-phosphate + H+  (cytosol)
   Genes: Bacteroides_thetaiotaomicron_3731.RAST.CDS.4457 or Bacteroides_thetaiotaomicron_3731.RAST.CDS.820 or Bacteroides_thetaiotaomicron_3731.RAST.CDS.5862 or Bacteroides_thetaiotaomicron_3731.RAST.CDS.3704
   MetaNetX MNXR2803

113. Glycerophosphodiester phosphodiesterase (Glycerophosphoglycerol), EC 3.1.4.46
   Glycerophosphoglycerol + H2O -> Glycerol 3-phosphate + Glycerol + H+  (cytosol)
   Genes: Bacteroides_thetaiotaomicron_3731.RAST.CDS.820 or Bacteroides_thetaiotaomicron_3731.RAST.CDS.4457 or Bacteroides_thetaiotaomicron_3731.RAST.CDS.3704 or Bacteroides_thetaiotaomicron_3731.RAST.CDS.5862
   MetaNetX MNXR69183

Genes: Bacteroides_thetaiotaomicron_3731.RAST.CDS.4826, Bacteroides_thetaiotaomicron_3731.RAST.CDS.5041, Bacteroides_thetaiotaomicron_3731.RAST.CDS.4330, Bacteroides_thetaiotaomicron_3731.RAST.CDS.447, Bacteroides_thetaiotaomicron_3731.RAST.CDS.587, Bacteroides_thetaiotaomicron_3731.RAST.CDS.1203, Bacteroides_thetaiotaomicron_3731.RAST.CDS.1204, Bacteroides_thetaiotaomicron_3731.RAST.CDS.1175, Bacteroides_thetaiotaomicron_3731.RAST.CDS.247, Bacteroides_thetaiotaomicron_3731.RAST.CDS.4457, Bacteroides_thetaiotaomicron_3731.RAST.CDS.820, Bacteroides_thetaiotaomicron_3731.RAST.CDS.3704, Bacteroides_thetaiotaomicron_3731.RAST.CDS.5862, Bacteroides_thetaiotaomicron_3731.RAST.CDS.1770, Bacteroides_thetaiotaomicron_3731.RAST.CDS.3062, Bacteroides_thetaiotaomicron_3731.RAST.CDS.1772, Bacteroides_thetaiotaomicron_3731.RAST.CDS.139, Bacteroides_thetaiotaomicron_3731.RAST.CDS.138

Subsystem: Glycerophospholipid metabolism